Cysteine and methionine metabolism - Enterobacter sichuanensis
KEGG pathway esh00270
Organism: Enterobacter sichuanensis (Prokaryotes > Bacteria > Enterobacteria > Enterobacter)
Genes are placed on KEGG's reference pathway by orthology. The organism may not use every step.
Class: Metabolism > Amino acid metabolism

Cysteine and methionine are sulfur-containing amino acids. Cysteine is synthesized from serine through different pathways in different organism groups. In bacteria and plants, cysteine is converted from serine (via acetylserine) by transfer of hydrogen sulfide. In animals, methionine-derived homocysteine is used as sulfur source and its condensation product with serine (cystathionine) is converted to cysteine. Cysteine is metabolized to pyruvate in multiple routes. Methionine is an essential amino acid, which animals cannot synthesize. In bacteria and plants, methionine is synthesized from aspartate. S-Adenosylmethionine (SAM), synthesized from methionine and ATP, is a methyl group donor in many important transfer reactions including DNA methylation for regulation of gene expression. SAM may also be used to regenerate methionine in the methionine salvage pathway.

[Methionine salvage pathway (module M00034, complete in this genome)]
1. L-Methionine => S-Adenosyl-L-methionine. Orthophosphate + Diphosphate + S-Adenosyl-L-methionine <=> ATP + L-Methionine + H2O (R00177, EC 2.5.1.6). Catalysed by S-adenosylmethionine synthetase: metK (C1N69_18945).
2. S-Adenosyl-L-methionine => S-Adenosylmethioninamine. S-Adenosyl-L-methionine + H+ <=> S-Adenosylmethioninamine + CO2 (R00178, EC 4.1.1.50). Catalysed by S-adenosylmethionine decarboxylase: C1N69_03710.
3. S-Adenosylmethioninamine => 5'-Methylthioadenosine. S-Adenosylmethioninamine + Putrescine <=> 5'-Methylthioadenosine + Spermidine (R01920, EC 2.5.1.16). Catalysed by spermidine synthase: C1N69_03715.
4. 5'-Methylthioadenosine => 5-Methylthio-D-ribose. 5'-Methylthioadenosine + H2O <=> Adenine + 5-Methylthio-D-ribose (R01401, EC 3.2.2.9). Catalysed by adenosylhomocysteine nucleosidase: C1N69_03900.
5. 5-Methylthio-D-ribose => S-Methyl-5-thio-D-ribose 1-phosphate. ATP + 5-Methylthio-D-ribose <=> ADP + S-Methyl-5-thio-D-ribose 1-phosphate (R04143, EC 2.7.1.100). Catalysed by 5-methylthioribose kinase: C1N69_05935.
- Alternative to steps 4-5: 5'-Methylthioadenosine => S-Methyl-5-thio-D-ribose 1-phosphate. 5'-Methylthioadenosine + Orthophosphate <=> Adenine + S-Methyl-5-thio-D-ribose 1-phosphate (R01402, EC 2.4.2.28). Catalysed by purine-nucleoside/S-methyl-5'-thioadenosine phosphorylase / adenosine deaminase: C1N69_17185.
6. S-Methyl-5-thio-D-ribose 1-phosphate <=> S-Methyl-5-thio-D-ribulose 1-phosphate (R04420, EC 5.3.1.23). Catalysed by methylthioribose-1-phosphate isomerase: mtnA (C1N69_05940).
7. S-Methyl-5-thio-D-ribulose 1-phosphate => 2,3-Diketo-5-methylthiopentyl-1-phosphate. S-Methyl-5-thio-D-ribulose 1-phosphate <=> 2,3-Diketo-5-methylthiopentyl-1-phosphate + H2O (R07392, EC 4.2.1.109). Catalysed by methylthioribulose-1-phosphate dehydratase: C1N69_05960.
8. 2,3-Diketo-5-methylthiopentyl-1-phosphate => 2-Hydroxy-3-keto-5-methylthiopentenyl-1-phosphate. Reaction R07393. No gene is listed for this step.
9. 2-Hydroxy-3-keto-5-methylthiopentenyl-1-phosphate => 1,2-Dihydroxy-5-(methylthio)pent-1-en-3-one. Reaction R07394. No gene is listed for this step.
- Alternative to steps 8-9: 2,3-Diketo-5-methylthiopentyl-1-phosphate => 1,2-Dihydroxy-5-(methylthio)pent-1-en-3-one. 2,3-Diketo-5-methylthiopentyl-1-phosphate + H2O <=> 1,2-Dihydroxy-5-(methylthio)pent-1-en-3-one + Orthophosphate (R07395, EC 3.1.3.77). Catalysed by enolase-phosphatase E1: mtnC (C1N69_05955).
10. 1,2-Dihydroxy-5-(methylthio)pent-1-en-3-one => 4-Methylthio-2-oxobutanoic acid. 1,2-Dihydroxy-5-(methylthio)pent-1-en-3-one + Oxygen <=> 4-Methylthio-2-oxobutanoic acid + Formate (R07364, EC 1.13.11.54). Catalysed by 1,2-dihydroxy-3-keto-5-methylthiopentene dioxygenase: C1N69_05950.
11. 4-Methylthio-2-oxobutanoic acid => L-Methionine. 4-Methylthio-2-oxobutanoic acid + L-Glutamate <=> L-Methionine + 2-Oxoglutarate (R07396, EC 2.6.1.57). Catalysed by aromatic-amino-acid transaminase: C1N69_01550.

[Methionine biosynthesis, aspartate => homoserine => methionine (module M00017, complete in this genome)]
1. L-Aspartate => 4-Phospho-L-aspartate. ATP + L-Aspartate <=> ADP + 4-Phospho-L-aspartate (R00480, EC 2.7.2.4). Catalysed by aspartate kinase: C1N69_01250; bifunctional aspartokinase / homoserine dehydrogenase 1: C1N69_03185; bifunctional aspartokinase / homoserine dehydrogenase 2: metL (C1N69_22455).
2. 4-Phospho-L-aspartate => L-Aspartate 4-semialdehyde. L-Aspartate 4-semialdehyde + Orthophosphate + NADP+ <=> 4-Phospho-L-aspartate + NADPH + H+ (R02291, EC 1.2.1.11). Catalysed by aspartate-semialdehyde dehydrogenase: asd (C1N69_21530).
3. L-Aspartate 4-semialdehyde <=> L-Homoserine. L-Homoserine + NAD+ <=> L-Aspartate 4-semialdehyde + NADH + H+ (R01773, EC 1.1.1.3). Catalysed by bifunctional aspartokinase / homoserine dehydrogenase 1: C1N69_03185; bifunctional aspartokinase / homoserine dehydrogenase 2: metL. Alternatively: L-Homoserine + NADP+ <=> L-Aspartate 4-semialdehyde + NADPH + H+ (R01775, EC 1.1.1.3). Catalysed by bifunctional aspartokinase / homoserine dehydrogenase 1: C1N69_03185; bifunctional aspartokinase / homoserine dehydrogenase 2: metL.
4. L-Homoserine <=> O-Succinyl-L-homoserine. Succinyl-CoA + L-Homoserine <=> CoA + O-Succinyl-L-homoserine (R01777, EC 2.3.1.46). Catalysed by homoserine O-succinyltransferase/O-acetyltransferase: C1N69_01195.
5. O-Succinyl-L-homoserine => L-Cystathionine. O-Succinyl-L-homoserine + L-Cysteine <=> L-Cystathionine + Succinate (R03260, EC 2.5.1.48). Catalysed by cystathionine gamma-synthase: C1N69_22460.
6. From the product of step 3: L-Homoserine => O-Phospho-L-homoserine. ATP + L-Homoserine <=> ADP + O-Phospho-L-homoserine (R01771, EC 2.7.1.39). Catalysed by homoserine kinase: C1N69_03190.
7. O-Phospho-L-homoserine => L-Cystathionine. Reaction R13363. No gene is listed for this step.
8. L-Cystathionine => L-Homocysteine. L-Cystathionine + H2O <=> L-Homocysteine + Ammonia + Pyruvate (R01286, EC 4.4.1.13). Catalysed by cysteine-S-conjugate beta-lyase: C1N69_19295; cysteine-S-conjugate beta-lyase: C1N69_09940.
9. L-Homocysteine => L-Methionine. 5-Methyltetrahydrofolate + L-Homocysteine <=> Tetrahydrofolate + L-Methionine (R00946, EC 2.1.1.13). Catalysed by 5-methyltetrahydrofolate--homocysteine methyltransferase: C1N69_01220. Alternatively: 5-Methyltetrahydropteroyltri-L-glutamate + L-Homocysteine <=> Tetrahydropteroyltri-L-glutamate + L-Methionine (R04405, EC 2.1.1.14). Catalysed by 5-methyltetrahydropteroyltriglutamate--homocysteine methyltransferase: C1N69_10775, C1N69_22030.

[Cysteine biosynthesis, serine => cysteine (module M00021, complete in this genome)]
1. L-Serine <=> O-Acetyl-L-serine. L-Serine + Acetyl-CoA <=> O-Acetyl-L-serine + CoA (R00586, EC 2.3.1.30). Catalysed by serine O-acetyltransferase: C1N69_00630.
2. O-Acetyl-L-serine + Hydrogen sulfide => L-Cysteine. O-Acetyl-L-serine + Hydrogen sulfide <=> L-Cysteine + Acetate (R00897, EC 2.5.1.47). Catalysed by cysteine synthase: C1N69_05000, cysK (C1N69_16345).

[Cysteine biosynthesis, homocysteine + serine => cysteine (module M00338, complete in this genome)]
1. L-Serine + L-Homocysteine => L-Cystathionine. L-Serine + L-Homocysteine <=> L-Cystathionine + H2O (R01290, EC 4.2.1.22). Catalysed by cystathionine beta-synthase: C1N69_09620.
2. L-Cystathionine <=> L-Cysteine. L-Cystathionine + H2O <=> L-Cysteine + Ammonia + 2-Oxobutanoate (R01001, EC 4.4.1.1). Catalysed by cystathionine gamma-lyase: C1N69_09615.

[Cysteine biosynthesis, methionine => cysteine (module M00609, partly present)]
1. L-Methionine => S-Adenosyl-L-methionine. Reaction R00177 (metK), as in step 1 of module M00034.
2. S-Adenosyl-L-methionine => S-Adenosyl-L-homocysteine. Reaction R10404. No gene is listed for this step.
3. S-Adenosyl-L-homocysteine => S-Ribosyl-L-homocysteine. S-Adenosyl-L-homocysteine + H2O <=> S-Ribosyl-L-homocysteine + Adenine (R00194, EC 3.2.2.9). Catalysed by adenosylhomocysteine nucleosidase: C1N69_03900.
4. S-Ribosyl-L-homocysteine => L-Homocysteine. S-Ribosyl-L-homocysteine <=> (S)-4,5-Dihydroxypentane-2,3-dione + L-Homocysteine (R01291, EC 4.4.1.21). Catalysed by S-ribosylhomocysteine lyase: C1N69_17835.
5. L-Homocysteine => L-Cystathionine. Reaction R10305. No gene is listed for this step.
6. L-Cystathionine <=> L-Cysteine. Reaction R01001 (C1N69_09615), as in step 2 of module M00338.

[Further reactions]
- S-Adenosyl-L-methionine => S-Adenosyl-L-homocysteine. S-Adenosyl-L-methionine + DNA cytosine <=> S-Adenosyl-L-homocysteine + 5-Methylcytosine in DNA (R04858, EC 2.1.1.37). Catalysed by DNA (cytosine-5)-methyltransferase 1: C1N69_14310.
- 1,2-Dihydroxy-5-(methylthio)pent-1-en-3-one => 3-(Methylthio)propanoate. 1,2-Dihydroxy-5-(methylthio)pent-1-en-3-one + Oxygen <=> 3-(Methylthio)propanoate + Formate + CO (R07363, EC 1.13.11.53). Catalysed by 1,2-dihydroxy-3-keto-5-methylthiopentene dioxygenase: C1N69_05950.
- L-Homocysteine => L-Methionine. S-Methyl-L-methionine + L-Homocysteine <=> 2 L-Methionine (R11063, EC 2.1.1.10). Catalysed by homocysteine S-methyltransferase: C1N69_04570.
- L-Homoserine => O-Acetyl-L-homoserine. Acetyl-CoA + L-Homoserine <=> CoA + O-Acetyl-L-homoserine (R01776, EC 2.3.1.31). Catalysed by homoserine O-succinyltransferase/O-acetyltransferase: C1N69_01195.
- O-Acetyl-L-homoserine => L-Homocysteine. O-Acetyl-L-homoserine + Thiosulfate + Thioredoxin + H+ <=> L-Homocysteine + Sulfite + Thioredoxin disulfide + Acetate (R02026). Catalysed by cystathionine gamma-synthase: C1N69_22460.
- O-Acetyl-L-homoserine => L-Cystathionine. O-Acetyl-L-homoserine + L-Cysteine <=> L-Cystathionine + Acetate (R03217, EC 2.5.1.48). Catalysed by cystathionine gamma-synthase: C1N69_22460.
- O-Succinyl-L-homoserine => 2-Oxobutanoate. O-Succinyl-L-homoserine + H2O <=> 2-Oxobutanoate + Succinate + Ammonia (R00999, EC 2.5.1.48). Catalysed by cystathionine gamma-synthase: C1N69_22460.
- 2-Oxobutanoate <=> (S)-2-Aminobutanoate. (S)-2-Aminobutanoate + 2-Oxoglutarate <=> 2-Oxobutanoate + L-Glutamate (R10991, EC 2.6.1.42). Catalysed by branched-chain amino acid aminotransferase: C1N69_22290.
- (S)-2-Aminobutanoate => gamma-L-Glutamyl-L-2-aminobutyrate. ATP + L-Glutamate + (S)-2-Aminobutanoate <=> ADP + Orthophosphate + gamma-L-Glutamyl-L-2-aminobutyrate (R10993, EC 6.3.2.2). Catalysed by glutamate---cysteine ligase: gshA (C1N69_17840).
- O-Succinyl-L-homoserine => L-Homocysteine. O-Succinyl-L-homoserine + Hydrogen sulfide <=> L-Homocysteine + Succinate (R01288, EC 2.5.1.48). Catalysed by cystathionine gamma-synthase: C1N69_22460.
- L-Cysteine <=> Pyruvate. L-Cysteine + H2O <=> Hydrogen sulfide + Pyruvate + Ammonia (R00782, EC 4.4.1.1, 4.4.1.13, 4.4.1.28). Catalysed by cystathionine gamma-lyase: C1N69_09615; cysteine-S-conjugate beta-lyase: C1N69_19295; cysteine-S-conjugate beta-lyase: C1N69_09940; L-cysteine desulfidase: C1N69_05000.
- 3-Sulfino-L-alanine => 3-Sulfinylpyruvate. 3-Sulfino-L-alanine + 2-Oxoglutarate <=> 3-Sulfinylpyruvate + L-Glutamate (R02619, EC 2.6.1.1). Catalysed by aspartate aminotransferase: C1N69_07595.
- Mercaptopyruvate => Pyruvate. Mercaptopyruvate + Thioredoxin <=> Hydrogen sulfide + Pyruvate + Thioredoxin disulfide (R03105, EC 2.8.1.2). Catalysed by thiosulfate/3-mercaptopyruvate sulfurtransferase: C1N69_16865.
- L-Cysteine <=> Mercaptopyruvate. L-Cysteine + 2-Oxoglutarate <=> Mercaptopyruvate + Glutamate (R00896, EC 2.6.1.1). Catalysed by aspartate aminotransferase: C1N69_07595.
- L-Cysteate <=> 3-Sulfopyruvate. L-Cysteate + 2-Oxoglutarate <=> 3-Sulfopyruvate + L-Glutamate (R02433, EC 2.6.1.1). Catalysed by aspartate aminotransferase: C1N69_07595.
- L-Cysteine <=> D-Cysteine (R00903, EC 5.1.1.10). Catalysed by amino-acid racemase: C1N69_18595.
- D-Cysteine => Pyruvate. D-Cysteine + H2O <=> Hydrogen sulfide + Ammonia + Pyruvate (R01874, EC 4.4.1.15). Catalysed by D-cysteine desulfhydrase: C1N69_14135.
- L-Cystine => Thiocysteine. L-Cystine + H2O <=> Pyruvate + Ammonia + Thiocysteine (R02408, EC 4.4.1.1, 4.4.1.13). Catalysed by cystathionine gamma-lyase: C1N69_09615; cysteine-S-conjugate beta-lyase: C1N69_19295; cysteine-S-conjugate beta-lyase: C1N69_09940.
- L-Serine => Dehydroalanine. L-Serine <=> Dehydroalanine + H2O (R00590, EC 4.3.1.17). Catalysed by L-serine dehydratase: C1N69_13540, C1N69_18390.
- O-Phospho-L-serine <=> 3-Phosphonooxypyruvate. O-Phospho-L-serine + 2-Oxoglutarate <=> 3-Phosphonooxypyruvate + L-Glutamate (R04173, EC 2.6.1.52). Catalysed by phosphoserine aminotransferase: C1N69_07490.
- 3-Phosphonooxypyruvate <=> 3-Phospho-D-glycerate. 3-Phospho-D-glycerate + NAD+ <=> 3-Phosphonooxypyruvate + NADH + H+ (R01513, EC 1.1.1.95). Catalysed by D-3-phosphoglycerate dehydrogenase / 2-oxoglutarate reductase: C1N69_18860.
- O-Phospho-L-serine => L-Cysteine. O-Phospho-L-serine + Hydrogen sulfide <=> L-Cysteine + Orthophosphate (R07274, EC 2.5.1.47). Catalysed by cysteine synthase: C1N69_05000, cysK.
- O-Acetyl-L-serine => S-Sulfo-L-cysteine. O-Acetyl-L-serine + Thiosulfate <=> S-Sulfo-L-cysteine + Acetate (R03132, EC 2.5.1.144). Catalysed by S-sulfo-L-cysteine synthase (O-acetyl-L-serine-dependent): cysM (C1N69_16380).
- L-Methionine S-oxide => L-Methionine. L-Methionine + Thioredoxin disulfide + H2O <=> L-Methionine S-oxide + Thioredoxin (R02025, EC 1.8.4.14). Catalysed by L-methionine (R)-S-oxide reductase: C1N69_13660.
- (2R)-3-Sulfolactate <=> 3-Sulfopyruvate. (2R)-3-Sulfolactate + NAD+ <=> 3-Sulfopyruvate + NADH + H+ (R07136, EC 1.1.1.37). Catalysed by malate dehydrogenase: C1N69_20590.

[Compounds on the reference map, across all species]
S-Adenosyl-L-methionine; S-Adenosyl-L-homocysteine; Pyruvate; L-Alanine; L-Aspartate; Glutathione; Sulfate; L-Serine; L-Methionine; Sulfite; L-Cysteine; 2-Oxobutanoate; L-Homocysteine; 5'-Methylthioadenosine; 3-Phospho-D-glycerate; L-Homoserine; Hydrogen sulfide; Methanethiol; L-Aspartate 4-semialdehyde; L-Cystine; L-Cysteate; 3-Sulfino-L-alanine; D-Cysteine; Mercaptopyruvate; O-Acetyl-L-serine; O-Phospho-L-serine; O-Acetyl-L-homoserine; O-Phospho-L-homoserine; O-Succinyl-L-homoserine; S-Adenosylmethioninamine; 4-Methylthio-2-oxobutanoic acid; 1-Aminocyclopropane-1-carboxylate; L-Homocystine; Thiocysteine; Dehydroalanine; L-Cystathionine; (S)-2-Aminobutanoate; L-Methionine S-oxide; 4-Phospho-L-aspartate; 5-Methylthio-D-ribose; N-Formylmethionine; 3-Phosphonooxypyruvate; S-Inosyl-L-homocysteine; S-Ribosyl-L-homocysteine; S-Methyl-5-thio-D-ribose 1-phosphate; S-Methyl-5-thio-D-ribulose 1-phosphate; Nicotianamine; Aminoacyl-L-methionine; S-Glutathionyl-L-cysteine; 3-Sulfinylpyruvate; 3-Sulfopyruvate; 3-Mercaptolactate; S-Sulfo-L-cysteine; Ethylene; 3-(Methylthio)propanoate; Sulfur dioxide; 1-Deoxy-D-xylulose 5-phosphate; HSO3-; (S)-3-Sulfolactate; (2R)-3-Sulfolactate; 1,2-Dihydroxy-5-(methylthio)pent-1-en-3-one; 2,3-Diketo-5-methylthiopentyl-1-phosphate; 2-Hydroxy-3-keto-5-methylthiopentenyl-1-phosphate; N-Acyl-L-homoserine lactone; 5'-S-Methyl-5'-thioinosine; gamma-L-Glutamyl-L-2-aminobutyrate; Ophthalmate; S-Methyl-1-thio-D-xylulose 5-phosphate

[Modules complete in this genome]
- Cysteine biosynthesis, serine => cysteine (M00021)
- Methionine salvage pathway (M00034)
- Cysteine biosynthesis, homocysteine + serine => cysteine (M00338)
- Methionine biosynthesis, aspartate => homoserine => methionine (M00017)

[Related pathways]
- Glycolysis / Gluconeogenesis; Alanine, aspartate and glutamate metabolism; Glycine, serine and threonine metabolism; Valine, leucine and isoleucine biosynthesis; Taurine and hypotaurine metabolism; Glutathione metabolism; Pyruvate metabolism; Propanoate metabolism; Pantothenate and CoA biosynthesis; Terpenoid backbone biosynthesis; Sulfur metabolism
